A KEGG organism pathway
Organism: Xanthomonas perforans (Prokaryotes > Bacteria > other Gammaproteobacteria > Xanthomonas)
The steps and any description are KEGG's general ones. This genome's genes are matched to them by orthology.

Reactions:
L-Glutamate => L-Glutamyl 5-phosphate. ATP + L-Glutamate <=> ADP + L-Glutamyl 5-phosphate (R00239, EC 2.7.2.11). Catalysed by glutamate 5-kinase: BJD13_04685.
L-Glutamyl 5-phosphate => L-Glutamate 5-semialdehyde. L-Glutamate 5-semialdehyde + Orthophosphate + NADP+ <=> L-Glutamyl 5-phosphate + NADPH + H+ (R03313, EC 1.2.1.41). Catalysed by glutamate-5-semialdehyde dehydrogenase: BJD13_04690.

The pathway described above: Carbapenem biosynthesis - Xanthomonas perforans
KEGG pathway xpe00332
Class: Metabolism > Biosynthesis of other secondary metabolites
